Organism: Cannabis sativa Purple Kush
Source: Csativa_pkCyc enzyme list, placed on PMN pathways by enzyme name (computationally predicted pathway/genome database)

Reaction steps:
1. H+ + L-serine => ethanolamine + CO2 (EC 4.1.1)
   no enzyme is linked to this step in the database
2. ethanolamine + ATP => H+ + O-phosphoethanolamine + ADP (EC 2.7.1.82)
   enzyme: ethanolamine kinase, encoded by PK12756.1, PK24786.1, PK21107.1
3. S-adenosyl-L-methionine + O-phosphoethanolamine => H+ + S-adenosyl-L-homocysteine + N-methylethanolamine phosphate (EC 2.1.1.103)
   enzyme: phosphoethanolamine N-methyltransferase, encoded by PK26805.1, PK28696.1, PK04495.1, PK15470.1, PK11817.1, PK21749.1, PK17299.1, PK18769.1
4. S-adenosyl-L-methionine + N-methylethanolamine phosphate => H+ + N-dimethylethanolamine phosphate + S-adenosyl-L-homocysteine (EC 2.1.1.103)
   no enzyme is linked to this step in the database
5. S-adenosyl-L-methionine + N-dimethylethanolamine phosphate => H+ + phosphocholine + S-adenosyl-L-homocysteine (EC 2.1.1.103)
   no enzyme is linked to this step in the database
6. phosphocholine + H2O => choline + phosphate (EC 3.1.3.75; location: periplasm (sensu Gram-negative Bacteria))
   no enzyme is linked to this step in the database

Genes (11): PK12756.1, PK24786.1, PK21107.1, PK26805.1, PK28696.1, PK04495.1, PK15470.1, PK11817.1, PK21749.1, PK17299.1, PK18769.1

Pathway name: choline biosynthesis I

Identifier: PWY-3385
Pathway class: Choline Biosynthesis
Part of: superpathway of choline biosynthesis
Linked pathways: phosphocholine -> choline biosynthesis III; choline -> glycine betaine biosynthesis III (plants)
Evidence in the reference record: computational
References: PMID 7748903

Summary (from the reference record of this pathway):
General information: Choline is a fundamental metabolite in plants because of its contribution to the synthesis of the membrane phospholipid phosphatidylcholine, which accounts for 40 to 60% of lipids in non-plastid plant membranes [PMID 12215503]. Choline is also a precursor for the formation of glycine betaine (glycine betaine biosynthesis III (plants)) in certain plants such as spinach, where this osmoprotectant is accumulated and confers also tolerance to salinity, drought, and other environmental stresses. In addition choline has been recognized as an essential nutrient for humans [PMID 11481443]. The choline biosynthetic pathway enables plants to decouple choline synthesis from lipid metabolism (Kennedy pathway - diacylglycerol and triacylglycerol biosynthesis) and provides them with the metabolic flexibility to adapt to environmental conditions where large and variable amounts of choline are beneficial for survival [PMID 11461929]. Pathway information: The first step in choline biosynthesis is the direct decarboxylation of serine to ethanolamine [PMID 11461929], which is catalyzed by a serine decarboxylase unique to plants [PMID 14634155]. Ethanolamine is widely recognized as the entrance compound to choline biosynthesis. The synthesis of choline from ethanolamine may take place at three parallel pathways, where three consecutive N-methylation steps are carried out either on free bases, phospho-bases, or phosphatidyl-bases [PMID 11481443]. Although choline biosynthesis accommodates different pathways in plants, most of them share the enzymatic step forming phosphoethanolamine. The N-methylation, catalyzed by the phosphoethanolamine N-methyltransferase (PEAMT), is considered to be the committing step exerting a major control over flux throughout the pathway. It has been demonstrated that the PEAMT of spinach catalyzes all three N-methylations necessary to yield phosphocholine. The confirmed intermediates of this pathway have been determined as monomethyl- and dimethylphosphoethanolamine [PMID 10799484]. However, Weretilnyk and coworkers [PMID 12228655] argued that the N-methylation of those three steps may be exercised by two different enzymes as they found a different behavior of the enzyme(s) in response to different light settings. The pathway displayed (methylation pathway) represents the main biosynthetic route as found in the chenopods family. The N-methylation may also occur species-specific on the free-base level or the phosphatidyl-base level as shown for soybean, castor bean and barley. Consequently, it has been assumed that the reactions embedded in the nucleotide and methylation pathways may be two characteristics of one overall phosphoaminoalcohol pathway for the formation of phosphatidylcholine in plants. The further metabolic fate of phosphocholine is also species-specific. Phosphocholine can either be directly dephosphorylated to release choline as observed in spinach [PMID 12232019] or incorporated into phosphatidylcholine with the subsequent release of choline, as in tobacco [PMID 10806254]. It has also been suggested that the hydrolization of sinapine yielding sinapic acid and cholin (sinapate ester biosynthesis) may contribute to the content of free choline in plants. The biosynthesis of choline appears to be regulated by a feedback response of phosphocholine inhibiting its own synthesis by decreasing N-methyltransferase (PEAMT) activities involved in the pathway [PMID 10799484]. Pre-growth of carrot and soybean suspension cells as well as Lemna paucicostata in choline enriched culture medium caused a significant decrease of methylated derivatives of phosphoethanolamine. In contrast, the activity of PEAMT was considerably increased when plants were exposed to salt stress [PMID 10799484] [PMID 12232019], which is consistent with the high demand for choline as osmoprotectant precursor in such plants.
